Organism: Homo sapiens

Components:
1. NBN (Nibrin, UniProt O60934)
2. CFAP161 (Cilia- and flagella-associated protein 161, UniProt Q6P656)

hu.MAP: huMAP3_13306.1
Evidence: machine learning method evidence used in automatic assertion (ECO:0008004)

Complex: Predicted complex CFAP161-NBN
Complex Portal accession: CPX-22015